Mureine biosynthesis in Hungatella hathewayi DSM 13479

Genome GCF_025149285.1 (Clostridia); 11 of 11 orthologous groups present.

- MurA, UDP-N-acetylglucosamine enolpyruvyl transferase (COG0766; EC 2.5.1.7): NQ487_RS11970 (WP_006775868.1, 416 aa), NQ487_RS29025 (WP_002605048.1, 430 aa)
- MurB, UDP-N-acetylmuramate dehydrogenase (COG0812; 1.3.1.98): NQ487_RS21305 (WP_118077161.1, 310 aa)
- MurC, UDP-N-acetylmuramate-alanine ligase (COG0773; EC 6.3.2.8): NQ487_RS01380 (WP_022030438.1, 459 aa)
- MurD, UDP-N-acetylmuramoylalanine-D-glutamate ligase (COG0771; EC 6.3.2.9): NQ487_RS11960 (WP_022033215.1, 448 aa)
- MurE, UDP-N-acetylmuramyl tripeptide synthase (COG0769; EC 6.3.2.13): NQ487_RS15525 (WP_039893686.1, 489 aa)
- MurF, UDP-N-acetylmuramyl pentapeptide synthase (COG0770; EC 6.3.2.10): NQ487_RS15520 (WP_259953778.1, 456 aa)
- Rfe, UDP-N-acetylmuramyl pentapeptide phosphotransferase/UDP-N-acetylglucosamine-1-phosphate transferase (COG0472; EC 2.7.8.13): NQ487_RS11955 (WP_022033216.1, 322 aa)
- MurG, UDP-N-acetylglucosamine:LPS N-acetylglucosamine transferase (COG0707; EC 2.4.1.227): NQ487_RS01615 (WP_055650670.1, 355 aa), NQ487_RS18685 (WP_006776266.1, 367 aa)
- MurI, Glutamate racemase (COG0796; EC 5.1.1.3): NQ487_RS27110 (WP_006771726.1, 272 aa)
- DdlA, D-alanine-D-alanine ligase (COG1181; EC 6.3.2.4): NQ487_RS10235 (WP_039891471.1, 341 aa), NQ487_RS27115 (WP_006771725.1, 354 aa)
- Alr, Alanine racemase (COG0787; EC 5.1.1.1): NQ487_RS19495 (WP_006772079.1, 394 aa)
